Organism: Phyllobacterium pellucidum. Proteins placed by automatic annotation (unreviewed entries).

Sub-pathway: acetoacetate and fumarate from L-phenylalanine
Step 1 of 6: phenylalanine 4-monooxygenase (EC 1.14.16.1). Genes: phhA (HQ945_06360, A0A849VM42)
  (6R)-L-erythro-5,6,7,8-tetrahydrobiopterin + L-phenylalanine + O2 = (4aS,6R)-4a-hydroxy-L-erythro-5,6,7,8-tetrahydrobiopterin + L-tyrosine [RHEA:20273]
Step 4 of 6: homogentisate 1,2-dioxygenase (EC 1.13.11.5). Genes: hmgA (HQ945_17875, A0A849VZC8)
  homogentisate + O2 = 4-maleylacetoacetate + H(+) [RHEA:15449]

Pathway: L-phenylalanine degradation (amino-acid degradation) in Phyllobacterium pellucidum.
